Fructose and mannose metabolism - Dermabacter jinjuensis
KEGG pathway djj00051
Organism: Dermabacter jinjuensis (Prokaryotes > Bacteria > Actinomycetota > Dermabacter)
The steps and any description are KEGG's general ones. This genome's genes are matched to them by orthology.
Class: Metabolism > Carbohydrate metabolism

## GDP-Man biosynthesis, Fru-6P => GDP-Man (module M01000, complete in this genome)
1. D-Fructose 6-phosphate <=> D-Mannose 6-phosphate. D-Mannose 6-phosphate <=> D-Fructose 6-phosphate (R00772, EC 5.3.1.8). Catalysed by mannose-6-phosphate isomerase: manA (COP05_10440).
2. D-Mannose 6-phosphate <=> D-Mannose 1-phosphate (R01818, EC 5.4.2.8). Catalysed by phosphomannomutase: COP05_03420, COP05_03630.
3. D-Mannose 1-phosphate => GDP-mannose. GTP + D-Mannose 1-phosphate <=> Diphosphate + GDP-mannose (R00885, EC 2.7.7.13). Catalysed by mannose-1-phosphate guanylyltransferase: COP05_03375.

## Further reactions
D-Fructose => D-Fructose 6-phosphate. ATP + D-Fructose <=> ADP + D-Fructose 6-phosphate (R00760, EC 2.7.1.4). Catalysed by fructokinase: COP05_07845.
D-Fructose 6-phosphate => D-Fructose 1,6-bisphosphate. ATP + D-Fructose 6-phosphate <=> ADP + D-Fructose 1,6-bisphosphate (R00756, EC 2.7.1.11). Catalysed by ATP-dependent phosphofructokinase / diphosphate-dependent phosphofructokinase: COP05_07425.
D-Fructose 6-phosphate <=> D-Fructose 1,6-bisphosphate. Diphosphate + D-Fructose 6-phosphate <=> Orthophosphate + D-Fructose 1,6-bisphosphate (R00764, EC 2.7.1.90). Catalysed by diphosphate-dependent phosphofructokinase: COP05_04090; ATP-dependent phosphofructokinase / diphosphate-dependent phosphofructokinase: COP05_07425.
D-Fructose 1,6-bisphosphate <=> D-Glyceraldehyde 3-phosphate. D-Fructose 1,6-bisphosphate <=> Glycerone phosphate + D-Glyceraldehyde 3-phosphate (R01068, EC 4.1.2.13). Catalysed by fructose-bisphosphate aldolase, class II: COP05_01725, COP05_09750.
D-Glyceraldehyde 3-phosphate <=> Glycerone phosphate (R01015, EC 5.3.1.1). Catalysed by triosephosphate isomerase (TIM): COP05_05295, COP05_09745.
D-Fructose 1-phosphate <=> Glycerone phosphate + D-Glyceraldehyde (R02568, EC 4.1.2.13). Catalysed by fructose-bisphosphate aldolase, class II: COP05_01725, COP05_09750.
D-Sorbitol => Sorbitol 6-phosphate. Protein N(pi)-phospho-L-histidine + D-Sorbitol <=> Protein histidine + Sorbitol 6-phosphate (R05820, EC 2.7.1.198). Catalysed by glucitol/sorbitol PTS system EIIA component: COP05_09770; glucitol/sorbitol PTS system EIIB component: COP05_09765; glucitol/sorbitol PTS system EIIC component: COP05_09760.
D-Allose 6-phosphate <=> D-Allulose 6-phosphate (R09030, EC 5.3.1.6). Catalysed by ribose 5-phosphate isomerase B: COP05_07060.
D-Mannitol 1-phosphate <=> Mannitol. D-Mannitol 1-phosphate + H2O <=> Mannitol + Orthophosphate (R02167, EC 3.1.3.22). Catalysed by mannitol-1-/sugar-/sorbitol-6-phosphatase: COP05_02905.
Mannitol => D-Mannitol 1-phosphate. Protein N(pi)-phospho-L-histidine + Mannitol <=> Protein histidine + D-Mannitol 1-phosphate (R02704, EC 2.7.1.197). Catalysed by mannitol PTS system EIIA component: COP05_09830.

## Modules complete in this genome
GDP-Man biosynthesis, Fru-6P => GDP-Man (M01000)
